A KEGG organism pathway
Organism: Cronobacter turicensis (Prokaryotes > Bacteria > Enterobacteria > Cronobacter)
Projected from a reference pathway through KEGG orthologs, so not all of it need apply to this organism.

## Reaction sequence 1
Step 1: L-Aspartate => 4-Phospho-L-aspartate. ATP + L-Aspartate <=> ADP + 4-Phospho-L-aspartate (R00480, EC 2.7.2.4). Catalysed by aspartate kinase: lysC (CTU_37900); bifunctional aspartokinase / homoserine dehydrogenase 1: thrA (CTU_06300); bifunctional aspartokinase / homoserine dehydrogenase 2: metL (CTU_01810).
Step 2: 4-Phospho-L-aspartate => L-Aspartate 4-semialdehyde. L-Aspartate 4-semialdehyde + Orthophosphate + NADP+ <=> 4-Phospho-L-aspartate + NADPH + H+ (R02291, EC 1.2.1.11). Catalysed by aspartate-semialdehyde dehydrogenase: asd (CTU_39420).
Step 3: L-Aspartate 4-semialdehyde <=> L-Homoserine. L-Homoserine + NAD+ <=> L-Aspartate 4-semialdehyde + NADH + H+ (R01773, EC 1.1.1.3). Catalysed by bifunctional aspartokinase / homoserine dehydrogenase 1: thrA; bifunctional aspartokinase / homoserine dehydrogenase 2: metL. Alternatively: L-Homoserine + NADP+ <=> L-Aspartate 4-semialdehyde + NADPH + H+ (R01775, EC 1.1.1.3). Catalysed by bifunctional aspartokinase / homoserine dehydrogenase 1: thrA; bifunctional aspartokinase / homoserine dehydrogenase 2: metL.
Step 4: L-Homoserine => O-Phospho-L-homoserine. ATP + L-Homoserine <=> ADP + O-Phospho-L-homoserine (R01771, EC 2.7.1.39). Catalysed by homoserine kinase: thrB (CTU_06310).
Step 5: O-Phospho-L-homoserine => L-Threonine. O-Phospho-L-homoserine + H2O <=> L-Threonine + Orthophosphate (R01466, EC 4.2.3.1). Catalysed by threonine synthase: thrC (CTU_06320).

## Reaction sequence 2
Step 1: 3-Phospho-D-glycerate <=> 3-Phosphonooxypyruvate. 3-Phospho-D-glycerate + NAD+ <=> 3-Phosphonooxypyruvate + NADH + H+ (R01513, EC 1.1.1.95). Catalysed by D-3-phosphoglycerate dehydrogenase / 2-oxoglutarate reductase: serA (CTU_34620).
Step 2: 3-Phosphonooxypyruvate <=> O-Phospho-L-serine. O-Phospho-L-serine + 2-Oxoglutarate <=> 3-Phosphonooxypyruvate + L-Glutamate (R04173, EC 2.6.1.52). Catalysed by phosphoserine aminotransferase: serC (CTU_15130).
Step 3: O-Phospho-L-serine => L-Serine. O-Phospho-L-serine + H2O <=> L-Serine + Orthophosphate (R00582, EC 3.1.3.3). Catalysed by phosphoserine phosphatase: serB (CTU_06020).

## Reaction sequence 3
Step 1: Choline => Betaine aldehyde. Choline + Acceptor <=> Betaine aldehyde + Reduced acceptor (R01025, EC 1.1.99.1). Catalysed by choline dehydrogenase: betA (CTU_19200).
Step 2: Betaine aldehyde => Betaine. Betaine aldehyde + NAD+ + H2O <=> Betaine + NADH + 2 H+ (R02565, EC 1.2.1.8). Catalysed by betaine-aldehyde dehydrogenase: betB (CTU_19210). Alternatively: Betaine aldehyde + NADP+ + H2O <=> Betaine + NADPH + 2 H+ (R02566, EC 1.2.1.8). Catalysed by betaine-aldehyde dehydrogenase: betB.

## Reaction sequence 4
Step 1: Glycine + Lipoylprotein <=> [Protein]-S8-aminomethyldihydrolipoyllysine + CO2 (R03425, EC 1.4.4.2). Catalysed by glycine cleavage system P protein (glycine dehydrogenase): gcvP (CTU_34520).
Step 2: [Protein]-S8-aminomethyldihydrolipoyllysine + Tetrahydrofolate <=> Dihydrolipoylprotein + 5,10-Methylenetetrahydrofolate + Ammonia (R04125, EC 2.1.2.10). Catalysed by glycine cleavage system T protein (aminomethyltransferase): gcvT (CTU_34540).
Step 3: Dihydrolipoylprotein => Lipoylprotein. Dihydrolipoylprotein + NAD+ <=> Lipoylprotein + NADH + H+ (R03815, EC 1.8.1.4). Catalysed by dihydrolipoyl dehydrogenase: lpdA (CTU_07510).
Step 4: From the substrate of step 2: Glycine + Tetrahydrofolate => Ammonia + 5,10-Methylenetetrahydrofolate. Glycine + Tetrahydrofolate + NAD+ <=> 5,10-Methylenetetrahydrofolate + Ammonia + CO2 + NADH + H+ (R01221, EC 1.4.1.27). Catalysed by glycine cleavage system P protein (glycine dehydrogenase): gcvP; dihydrolipoyl dehydrogenase: lpdA; glycine cleavage system T protein (aminomethyltransferase): gcvT; glycine cleavage system H protein: gcvH (CTU_34530).

## Reaction sequence 5
Step 1: L-Serine + L-Homocysteine => L-Cystathionine. L-Serine + L-Homocysteine <=> L-Cystathionine + H2O (R01290, EC 4.2.1.22). Catalysed by cystathionine beta-synthase: CTU_11050.
Step 2: L-Cystathionine <=> L-Cysteine. L-Cystathionine + H2O <=> L-Cysteine + Ammonia + 2-Oxobutanoate (R01001, EC 4.4.1.1). Catalysed by cystathionine gamma-lyase: metC (CTU_11060).

## Further reactions
- Glycine <=> L-Serine. 5,10-Methylenetetrahydrofolate + Glycine + H2O <=> Tetrahydrofolate + L-Serine (R00945, EC 2.1.2.1). Catalysed by glycine hydroxymethyltransferase: glyA (CTU_31400).
- L-Serine => Pyruvate. L-Serine <=> Pyruvate + Ammonia (R00220, EC 4.3.1.17, 4.3.1.19). Catalysed by L-serine dehydratase: sdaA (CTU_24970), sdaB (CTU_33550); threonine dehydratase: ilvA (CTU_02110).
- L-Threonine <=> Glycine. L-Threonine <=> Glycine + Acetaldehyde (R00751, EC 4.1.2.48). Catalysed by threonine aldolase: ltaE (CTU_14810).
- Glycine <=> L-2-Amino-3-oxobutanoic acid. Acetyl-CoA + Glycine <=> CoA + L-2-Amino-3-oxobutanoic acid (R00371, EC 2.3.1.29). Catalysed by glycine C-acetyltransferase: kbl (CTU_41290).
- Glycine <=> L-Allothreonine. L-Allothreonine <=> Glycine + Acetaldehyde (R06171, EC 4.1.2.48). Catalysed by threonine aldolase: ltaE.
- L-Allothreonine => L-2-Amino-3-oxobutanoic acid. L-Allothreonine + NADP+ <=> L-2-Amino-3-oxobutanoic acid + NADPH + H+ (R10851, EC 1.1.1.381). Catalysed by 3-hydroxy acid dehydrogenase / malonic semialdehyde reductase: ydfG (CTU_21950).
- L-Threonine => 2-Oxobutanoate. L-Threonine <=> 2-Oxobutanoate + Ammonia (R00996, EC 4.3.1.19). Catalysed by threonine dehydratase: ilvA.
- L-Threonine => L-2-Amino-3-oxobutanoic acid. L-Threonine + NAD+ <=> L-2-Amino-3-oxobutanoic acid + NADH + H+ (R01465, EC 1.1.1.103). Catalysed by threonine 3-dehydrogenase: tdh (CTU_41280).
- L-Serine <=> D-Serine (R00589, EC 5.1.1.10). Catalysed by amino-acid racemase: ygeA (CTU_33960).
- L-Serine => L-Cysteine. L-Serine + Hydrogen sulfide <=> L-Cysteine + H2O (R00891, EC 4.2.1.22). Catalysed by cystathionine beta-synthase: CTU_11050.
- L-Serine => Phosphatidylserine. CDP-diacylglycerol + L-Serine <=> CMP + Phosphatidylserine (R01800, EC 2.7.8.8). Catalysed by CDP-diacylglycerol---serine O-phosphatidyltransferase: pssA (CTU_31740).
- L-Serine => L-Tryptophan. L-Serine + Indoleglycerol phosphate <=> L-Tryptophan + D-Glyceraldehyde 3-phosphate + H2O (R02722, EC 4.2.1.20). Catalysed by tryptophan synthase alpha chain: trpA (CTU_23600); tryptophan synthase beta chain: trpB (CTU_23590).
- D-Glycerate <=> Hydroxypyruvate. D-Glycerate + NAD+ <=> Hydroxypyruvate + NADH + H+ (R01388, EC 1.1.1.81). Catalysed by glyoxylate/hydroxypyruvate/2-ketogluconate reductase: ghrB (CTU_40610); glyoxylate/hydroxypyruvate reductase: ghrA (CTU_16120).
- D-Glycerate <=> Hydroxypyruvate. D-Glycerate + NADP+ <=> Hydroxypyruvate + NADPH + H+ (R01392, EC 1.1.1.79, 1.1.1.81). Catalysed by glyoxylate/hydroxypyruvate/2-ketogluconate reductase: ghrB; glyoxylate/hydroxypyruvate reductase: ghrA.
- D-Glycerate => 2-Phospho-D-glycerate. D-Glycerate + ATP <=> 2-Phospho-D-glycerate + ADP (R08572, EC 2.7.1.165). Catalysed by glycerate 2-kinase: glxK (CTU_10840).
- 2-Phospho-D-glycerate <=> 3-Phospho-D-glycerate (R01518, EC 5.4.2.11, 5.4.2.12). Catalysed by 2,3-bisphosphoglycerate-dependent phosphoglycerate mutase: gpmA (CTU_13550); 2,3-bisphosphoglycerate-independent phosphoglycerate mutase: gpmI (CTU_41210); 2,3-bisphosphoglycerate-dependent phosphoglycerate mutase: gpmB (CTU_06210).

The pathway described above: Glycine, serine and threonine metabolism - Cronobacter turicensis
KEGG pathway ctu00260
Class: Metabolism > Amino acid metabolism

## Modules complete in this genome
- Serine biosynthesis, glycerate-3P => serine (M00020)
- Cysteine biosynthesis, homocysteine + serine => cysteine (M00338)
- Threonine biosynthesis, aspartate => homoserine => threonine (M00018)
- Betaine biosynthesis, choline => betaine (M00555)
- Glycine cleavage system (M00621)
